# Galactose metabolism - Anopheles funestus (African malaria mosquito)
KEGG pathway afun00052
Organism: Anopheles funestus (African malaria mosquito) (Eukaryotes > Animals > Insects > Diptera)
Derived from the reference map by orthology, which does not show that the pathway is active here.
Class: Metabolism > Carbohydrate metabolism

Galactose degradation, Leloir pathway, galactose => alpha-D-glucose-1P (module M00632, complete in this genome):
Step 1: D-Galactose <=> alpha-D-Galactose (R10619, EC 5.1.3.3). Catalysed by aldose 1-epimerase: 125760803, 125762183.
Step 2: alpha-D-Galactose => alpha-D-Galactose 1-phosphate. ATP + alpha-D-Galactose <=> ADP + alpha-D-Galactose 1-phosphate (R01092, EC 2.7.1.6). Catalysed by galactokinase: 125764343.
Step 3: alpha-D-Galactose 1-phosphate + UDP-glucose <=> UDP-alpha-D-galactose + D-Glucose 1-phosphate. UDP-glucose + alpha-D-Galactose 1-phosphate <=> D-Glucose 1-phosphate + UDP-alpha-D-galactose (R00955, EC 2.7.7.12). Catalysed by UDPglucose--hexose-1-phosphate uridylyltransferase: Galt (125761039).
Step 4: UDP-alpha-D-galactose <=> UDP-glucose. UDP-glucose <=> UDP-alpha-D-galactose (R00291, EC 5.1.3.2). Catalysed by UDP-glucose 4-epimerase: 125762313, Gale (125766912).

Further reactions:
  D-Galactose <=> Galactitol. D-Galactose + NADH + H+ <=> Galactitol + NAD+ (R01093, EC 1.1.1.21). Catalysed by aldehyde reductase: 125761881, 125767348, 125767350, 125767353, 125767354, 125767355, 125767356.
  D-Tagatose 6-phosphate <=> D-Tagatose 1,6-bisphosphate. D-Tagatose 6-phosphate + ATP <=> D-Tagatose 1,6-bisphosphate + ADP (R03236, EC 2.7.1.11). Catalysed by 6-phosphofructokinase 1: Pfk (125771627).
  D-Tagatose 6-phosphate <=> D-Tagatose 1,6-bisphosphate. CTP + D-Tagatose 6-phosphate <=> CDP + D-Tagatose 1,6-bisphosphate (R03237, EC 2.7.1.11). Catalysed by 6-phosphofructokinase 1: Pfk.
  D-Tagatose 6-phosphate <=> D-Tagatose 1,6-bisphosphate. UTP + D-Tagatose 6-phosphate <=> UDP + D-Tagatose 1,6-bisphosphate (R03238, EC 2.7.1.11). Catalysed by 6-phosphofructokinase 1: Pfk.
  D-Tagatose 6-phosphate <=> D-Tagatose 1,6-bisphosphate. ITP + D-Tagatose 6-phosphate <=> IDP + D-Tagatose 1,6-bisphosphate (R03239, EC 2.7.1.11). Catalysed by 6-phosphofructokinase 1: Pfk.
  D-Galactose <=> Galactitol. D-Galactose + NADPH + H+ <=> Galactitol + NADP+ (R01095, EC 1.1.1.21). Catalysed by aldehyde reductase: 125761881, 125767348, 125767350, 125767353, 125767354, 125767355, 125767356.
  Lactose => alpha-D-Glucose + D-Galactose. Lactose + H2O <=> alpha-D-Glucose + D-Galactose (R01678, EC 3.2.1.23). Catalysed by beta-galactosidase: 125764236, 125764237, 125764238.
  alpha-D-Glucose <=> alpha-D-Glucose 6-phosphate. ATP + alpha-D-Glucose <=> ADP + alpha-D-Glucose 6-phosphate (R01786, EC 2.7.1.1). Catalysed by hexokinase: Hex-A (125770021).
  alpha-D-Glucose 6-phosphate <=> alpha-D-Glucose. alpha-D-Glucose 6-phosphate + H2O <=> alpha-D-Glucose + Orthophosphate (R01788, EC 3.1.3.9). Catalysed by glucose-6-phosphatase: G6P (125766261).
  Sucrose => D-Glucose + D-Fructose. Sucrose + H2O <=> D-Fructose + D-Glucose (R00801, EC 3.2.1.20). Catalysed by alpha-glucosidase: 125761336, 125764479, 125764483, 125764484, 125764485, 125764530, 125770171, 125770367, 125771791, 125771987; lysosomal alpha-glucosidase: 125764950.
  D-Glucose 1-phosphate <=> UDP-glucose. UTP + D-Glucose 1-phosphate <=> Diphosphate + UDP-glucose (R00289, EC 2.7.7.9). Catalysed by UTP--glucose-1-phosphate uridylyltransferase: UGP (125764635).
  D-Glucose 1-phosphate <=> alpha-D-Glucose 6-phosphate (R00959, EC 5.4.2.2). Catalysed by phosphoglucomutase: Pgm1 (125769324), Pgm2a (125775161).

Modules complete in this genome:
  Galactose degradation, Leloir pathway, galactose => alpha-D-glucose-1P (M00632)
  UDP-Gal biosynthesis, Gal => UDP-Gal (M00554)
